Sorghum bicolor: enzymatic reactions outside pathways, EC 1.14

Source: SorghumCyc

Reactions:
- linoleate + O2 + a reduced acceptor <=> crepenynate + H2O + an acceptor (EC 1.14.99.33; 1.14.99.33-RXN)
   enzyme: delta12-fatty acid dehydrogenase, encoded by Sb08g000460.1 (SB08G000460.1), Sb08g000430.1 (SB08G000430.1), Sb06g031310.1 (SB06G031310.1), Sb05g000400.1 (SB05G000400.1), Sb05g000390.1 (SB05G000390.1), Sb04g029920.2 (SB04G029920.2), Sb04g029920.1 (SB04G029920.1), Sb04g029900.1 (SB04G029900.1), Sb02g043980.1 (SB02G043980.1), Sb02g003840.1 (SB02G003840.1), Sb01g038500.1 (SB01G038500.1), Sb01g010140.1 (SB01G010140.1)
- a stearoyl-ACP + a reduced acceptor + O2 <=> an oleoyl-ACP + an acceptor + 2 H2O (EC 1.14.19.2; 1.14.19.2-RXN)
   enzyme: unnamed (annotated "FASYN-INITIAL-PWY"), encoded by Sb03g041700.1 (SB03G041700.1), Sb03g043970.1 (SB03G043970.1), Sb02g029360.1 (SB02G029360.1), Sb01g025880.1 (SB01G025880.1), Sb10g027710.1 (SB10G027710.1), Sb07g005670.1 (SB07G005670.1), Sb07g005685.1 (SB07G005685.1), Sb01g032300.1 (SB01G032300.1)
   enzyme: acyl-desaturase, chloroplast precursor, putative, expressed, encoded by Sb01g027610.1 (SB01G027610.1), Sb01g027610.2 (SB01G027610.2), Sb06g012520.1 (SB06G012520.1), Sb04g020500.1 (SB04G020500.1)
- stearoyl-CoA + 2 ferrocytochrome b5 + O2 + 2 H+ <=> oleoyl-CoA + 2 ferricytochrome b5 + 2 H2O (EC 1.14.19.1; 1.14.19.1-RXN)
   enzyme: stearoyl-CoA 9-desaturase, encoded by Sb10g027710.1 (SB10G027710.1), Sb07g005685.1 (SB07G005685.1), Sb07g005670.1 (SB07G005670.1), Sb06g012520.1 (SB06G012520.1), Sb04g020500.1 (SB04G020500.1), Sb03g043970.1 (SB03G043970.1), Sb03g041700.1 (SB03G041700.1), Sb02g029360.1 (SB02G029360.1), Sb01g032300.1 (SB01G032300.1), Sb01g027610.2 (SB01G027610.2), Sb01g027610.1 (SB01G027610.1), Sb01g025880.1 (SB01G025880.1)
- an organic molecule + a reduced flavoprotein + O2 <=> an alcohol + an oxidized flavoprotein + H2O (EC 1.14.14.1; UNSPECIFIC-MONOOXYGENASE-RXN)
   enzyme: unnamed (annotated "diterpene phytoalexin biosynthetic process"), encoded by Sb02g005500.1 (SB02G005500.1), Sb02g005510.1 (SB02G005510.1), Sb02g007540.1 (SB02G007540.1), Sb02g009400.1 (SB02G009400.1), Sb02g009410.1 (SB02G009410.1), Sb01g001160.1 (SB01G001160.1), Sb01g001180.1 (SB01G001180.1), Sb01g001780.1 (SB01G001780.1), Sb01g001820.1 (SB01G001820.1), Sb01g011300.1 (SB01G011300.1), Sb01g015080.1 (SB01G015080.1), Sb01g015290.1 (SB01G015290.1), Sb01g015300.1 (SB01G015300.1), Sb01g015330.1 (SB01G015330.1), Sb01g015340.1 (SB01G015340.1), Sb01g015350.1 (SB01G015350.1), Sb01g015360.1 (SB01G015360.1), Sb01g020100.1 (SB01G020100.1), Sb01g020110.1 (SB01G020110.1), Sb01g020810.1 (SB01G020810.1), Sb10g009350.1 (SB10G009350.1), Sb10g025100.1 (SB10G025100.1), Sb10g025110.1 (SB10G025110.1), Sb10g025130.1 (SB10G025130.1), Sb10g025160.1 (SB10G025160.1), Sb08g003380.1 (SB08G003380.1), Sb08g003390.1 (SB08G003390.1), Sb08g003400.1 (SB08G003400.1), Sb08g004930.1 (SB08G004930.1), Sb08g016070.1 (SB08G016070.1), Sb08g016110.1 (SB08G016110.1), Sb08g016196.1 (SB08G016196.1), Sb08g016200.1 (SB08G016200.1), Sb01g031610.1 (SB01G031610.1), Sb06g001030.1 (SB06G001030.1), Sb01g032600.1 (SB01G032600.1), Sb06g020210.1 (SB06G020210.1), Sb06g020220.1 (SB06G020220.1), Sb06g020240.1 (SB06G020240.1), Sb06g020253.1 (SB06G020253.1), Sb05g005480.1 (SB05G005480.1), Sb01g034650.1 (SB01G034650.1), Sb05g022050.1 (SB05G022050.1), Sb05g022730.1 (SB05G022730.1), Sb05g026395.1 (SB05G026395.1), Sb05g026850.1 (SB05G026850.1), Sb05g027640.1 (SB05G027640.1), Sb04g005740.1 (SB04G005740.1), Sb04g005760.1 (SB04G005760.1), Sb04g005770.1 (SB04G005770.1), Sb04g005780.1 (SB04G005780.1), Sb04g005850.1 (SB04G005850.1), Sb04g016970.1 (SB04G016970.1), Sb03g001010.1 (SB03G001010.1), Sb03g001030.1 (SB03G001030.1), Sb03g001040.1 (SB03G001040.1), Sb03g001050.1 (SB03G001050.1), Sb03g001060.1 (SB03G001060.1), Sb03g001070.1 (SB03G001070.1), Sb03g001080.1 (SB03G001080.1)
- cholestanol + O2 + NADPH <=> (22α)-hydroxy-cholestanol + H2O + NADP+ (EC 1.14.13.-; RXN-7878)
   enzyme: steroid 22-alpha hydroxylase, encoded by Sb0183s002030.1 (SB0183S002030.1), Sb0183s002020.1 (SB0183S002020.1), Sb09g006260.1 (SB09G006260.1), Sb06g025830.1 (SB06G025830.1), Sb06g025820.1 (SB06G025820.1), Sb06g019600.1 (SB06G019600.1), Sb05g004900.2 (SB05G004900.2), Sb05g004900.1 (SB05G004900.1), Sb05g002580.1 (SB05G002580.1), Sb04g032020.1 (SB04G032020.1), Sb04g024310.1 (SB04G024310.1), Sb03g002870.1 (SB03G002870.1), Sb02g008740.1 (SB02G008740.1), Sb02g007800.1 (SB02G007800.1), Sb01g041900.1 (SB01G041900.1), Sb01g040500.1 (SB01G040500.1), Sb01g015040.1 (SB01G015040.1), Sb01g014350.1 (SB01G014350.1), Sb01g014340.1 (SB01G014340.1), Sb01g012860.2 (SB01G012860.2), Sb01g012860.1 (SB01G012860.1)
- isofucosterol + O2 + NADPH <=> (22α)-hydroxy-isofucosterol + H2O + NADP+ (EC 1.14.13.-; RXN-7877)
   enzyme: steroid 22-alpha hydroxylase, encoded by Sb0183s002030.1 (SB0183S002030.1), Sb0183s002020.1 (SB0183S002020.1), Sb09g006260.1 (SB09G006260.1), Sb06g025830.1 (SB06G025830.1), Sb06g025820.1 (SB06G025820.1), Sb06g019600.1 (SB06G019600.1), Sb05g004900.2 (SB05G004900.2), Sb05g004900.1 (SB05G004900.1), Sb05g002580.1 (SB05G002580.1), Sb04g032020.1 (SB04G032020.1), Sb04g024310.1 (SB04G024310.1), Sb03g002870.1 (SB03G002870.1), Sb02g008740.1 (SB02G008740.1), Sb02g007800.1 (SB02G007800.1), Sb01g041900.1 (SB01G041900.1), Sb01g040500.1 (SB01G040500.1), Sb01g015040.1 (SB01G015040.1), Sb01g014350.1 (SB01G014350.1), Sb01g014340.1 (SB01G014340.1), Sb01g012860.2 (SB01G012860.2), Sb01g012860.1 (SB01G012860.1)
- sitosterol + O2 + NADPH <=> (22α)-hydroxy-sitosterol + H2O + NADP+ (EC 1.14.13.-; RXN-7876)
   enzyme: steroid 22-alpha hydroxylase, encoded by Sb0183s002030.1 (SB0183S002030.1), Sb0183s002020.1 (SB0183S002020.1), Sb09g006260.1 (SB09G006260.1), Sb06g025830.1 (SB06G025830.1), Sb06g025820.1 (SB06G025820.1), Sb06g019600.1 (SB06G019600.1), Sb05g004900.2 (SB05G004900.2), Sb05g004900.1 (SB05G004900.1), Sb05g002580.1 (SB05G002580.1), Sb04g032020.1 (SB04G032020.1), Sb04g024310.1 (SB04G024310.1), Sb03g002870.1 (SB03G002870.1), Sb02g008740.1 (SB02G008740.1), Sb02g007800.1 (SB02G007800.1), Sb01g041900.1 (SB01G041900.1), Sb01g040500.1 (SB01G040500.1), Sb01g015040.1 (SB01G015040.1), Sb01g014350.1 (SB01G014350.1), Sb01g014340.1 (SB01G014340.1), Sb01g012860.2 (SB01G012860.2), Sb01g012860.1 (SB01G012860.1)
- cholesterol + O2 + NADPH <=> 22α-hydroxy-cholesterol + H2O + NADP+ (EC 1.14.13.-; RXN-7875)
   enzyme: steroid 22-alpha hydroxylase, encoded by Sb0183s002030.1 (SB0183S002030.1), Sb0183s002020.1 (SB0183S002020.1), Sb09g006260.1 (SB09G006260.1), Sb06g025830.1 (SB06G025830.1), Sb06g025820.1 (SB06G025820.1), Sb06g019600.1 (SB06G019600.1), Sb05g004900.2 (SB05G004900.2), Sb05g004900.1 (SB05G004900.1), Sb05g002580.1 (SB05G002580.1), Sb04g032020.1 (SB04G032020.1), Sb04g024310.1 (SB04G024310.1), Sb03g002870.1 (SB03G002870.1), Sb02g008740.1 (SB02G008740.1), Sb02g007800.1 (SB02G007800.1), Sb01g041900.1 (SB01G041900.1), Sb01g040500.1 (SB01G040500.1), Sb01g015040.1 (SB01G015040.1), Sb01g014350.1 (SB01G014350.1), Sb01g014340.1 (SB01G014340.1), Sb01g012860.2 (SB01G012860.2), Sb01g012860.1 (SB01G012860.1)
- O2 + NADPH + N,N-dimethylaniline <=> H2O + NADP+ + nn-dimethylaniline-n-oxide (EC 1.14.13.8; 1.14.13.8-RXN)
   enzyme: flavin monoxygenase-like protein floozy, putative, encoded by Sb03g008300.1 (SB03G008300.1), Sb03g008310.1 (SB03G008310.1), Sb03g010910.1 (SB03G010910.1), Sb03g014933.1 (SB03G014933.1), Sb03g015311.1 (SB03G015311.1), Sb03g022372.1 (SB03G022372.1), Sb03g024015.1 (SB03G024015.1), Sb03g029440.1 (SB03G029440.1), Sb03g032090.1 (SB03G032090.1), Sb03g033730.1 (SB03G033730.1), Sb02g000920.1 (SB02G000920.1), Sb02g000930.1 (SB02G000930.1), Sb02g000940.1 (SB02G000940.1), Sb02g001065.1 (SB02G001065.1), Sb02g004300.1 (SB02G004300.1), Sb02g004300.2 (SB02G004300.2), Sb02g004310.1 (SB02G004310.1), Sb02g010250.1 (SB02G010250.1), Sb02g010351.1 (SB02G010351.1), Sb02g010450.1 (SB02G010450.1), Sb02g011432.1 (SB02G011432.1), Sb02g023750.1 (SB02G023750.1), Sb02g031940.1 (SB02G031940.1), Sb02g031950.1 (SB02G031950.1), Sb01g045120.1 (SB01G045120.1), Sb02g043380.1 (SB02G043380.1), Sb01g046320.1 (SB01G046320.1), Sb01g046330.1 (SB01G046330.1), Sb01g050390.1 (SB01G050390.1), Sb01g009090.1 (SB01G009090.1), Sb0460s002010.1 (SB0460S002010.1), Sb0460s002020.1 (SB0460S002020.1), Sb10g009680.1 (SB10G009680.1), Sb01g029420.1 (SB01G029420.1), Sb01g029430.1 (SB01G029430.1), Sb01g029460.1 (SB01G029460.1), Sb01g029465.1 (SB01G029465.1), Sb01g029510.1 (SB01G029510.1), Sb01g029560.1 (SB01G029560.1), Sb08g005330.1 (SB08G005330.1), Sb08g005370.1 (SB08G005370.1), Sb08g006370.1 (SB08G006370.1), Sb08g006433.1 (SB08G006433.1), Sb08g014962.1 (SB08G014962.1), Sb08g016500.1 (SB08G016500.1), Sb08g020340.1 (SB08G020340.1), Sb07g004375.1 (SB07G004375.1), Sb07g005050.1 (SB07G005050.1), Sb07g006893.1 (SB07G006893.1), Sb07g014880.1 (SB07G014880.1), Sb07g023640.1 (SB07G023640.1), Sb07g023963.1 (SB07G023963.1), Sb07g023966.1 (SB07G023966.1), Sb06g001210.1 (SB06G001210.1), Sb06g001960.1 (SB06G001960.1), Sb06g016625.1 (SB06G016625.1), Sb06g029390.1 (SB06G029390.1), Sb06g033573.1 (SB06G033573.1), Sb05g006263.1 (SB05G006263.1), Sb05g008430.1 (SB05G008430.1), Sb05g009430.1 (SB05G009430.1), Sb05g009440.1 (SB05G009440.1), Sb04g002725.1 (SB04G002725.1), Sb04g019795.1 (SB04G019795.1), Sb04g030780.1 (SB04G030780.1), Sb03g001260.1 (SB03G001260.1)
   enzyme: unnamed (annotated "THISYN-PWY"), encoded by Sb03g011670.1 (SB03G011670.1), Sb09g004430.1 (SB09G004430.1)
   enzyme: expressed protein, encoded by Sb03g017350.1 (SB03G017350.1), Sb03g017360.1 (SB03G017360.1), Sb03g036480.1 (SB03G036480.1)
   enzyme: leaf development, encoded by Sb01g040500.1 (SB01G040500.1), Sb01g041900.1 (SB01G041900.1), Sb02g007800.1 (SB02G007800.1), Sb02g008740.1 (SB02G008740.1), Sb01g012860.1 (SB01G012860.1), Sb01g012860.2 (SB01G012860.2), Sb01g014340.1 (SB01G014340.1), Sb01g014350.1 (SB01G014350.1), Sb01g015040.1 (SB01G015040.1), Sb0183s002020.1 (SB0183S002020.1), Sb0183s002030.1 (SB0183S002030.1), Sb09g006260.1 (SB09G006260.1), Sb06g019600.1 (SB06G019600.1), Sb06g025820.1 (SB06G025820.1), Sb06g025830.1 (SB06G025830.1), Sb05g002580.1 (SB05G002580.1), Sb05g004900.1 (SB05G004900.1), Sb05g004900.2 (SB05G004900.2), Sb04g024310.1 (SB04G024310.1), Sb04g032020.1 (SB04G032020.1), Sb03g002870.1 (SB03G002870.1)
   enzyme: ferredoxin-dependent glutamate synthase, chloroplast precursor, putative, expressed, encoded by Sb03g031310.1 (SB03G031310.1)
   enzyme: mannitol dehydrogenase, putative, encoded by Sb02g024210.1 (SB02G024210.1)
   enzyme: CTF2A, putative, expressed, encoded by Sb02g033700.1 (SB02G033700.1), Sb01g046730.1 (SB01G046730.1)
   enzyme: DELLA protein RGL1, putative, expressed, encoded by Sb01g003110.1 (SB01G003110.1)
   enzyme: dimethylaniline monooxygenase (N-oxide-forming), encoded by Sb10g030330.1 (SB10G030330.1), Sb10g002060.1 (SB10G002060.1), Sb06g003200.1 (SB06G003200.1), Sb04g027760.2 (SB04G027760.2), Sb04g027760.1 (SB04G027760.1), Sb02g031460.1 (SB02G031460.1), Sb01g029930.1 (SB01G029930.1)
   enzyme: malic enzyme activity, encoded by Sb01g017790.1 (SB01G017790.1)
   enzyme: hydrolase, putative, expressed, encoded by Sb0012s009230.1 (SB0012S009230.1)
   enzyme: flavin-containing monooxygenase activity, encoded by Sb01g029550.1 (SB01G029550.1)
   enzyme: FAD dependent oxidoreductase, putative, expressed, encoded by Sb08g020230.1 (SB08G020230.1)
   enzyme: mitochondrial electron transport, ubiquinol to cytochrome c, encoded by Sb07g024370.2 (SB07G024370.2)
   enzyme: polyamine oxidase precursor, putative, expressed, encoded by Sb06g025190.1 (SB06G025190.1)
- O2 + α-ketoglutarate + procollagen-L-proline <=> CO2 + succinate + procollagen trans 4-hyroxy-L-proline (EC 1.14.11.2; 1.14.11.2-RXN)
   enzyme: prolyl 4-hydroxylase alpha subunit-like protein, putative, encoded by Sb09g023860.1 (SB09G023860.1), Sb08g016950.1 (SB08G016950.1), Sb06g004550.1 (SB06G004550.1), Sb04g038020.1 (SB04G038020.1), Sb03g004265.1 (SB03G004265.1), Sb03g004260.1 (SB03G004260.1), Sb02g005760.1 (SB02G005760.1), Sb02g005750.1 (SB02G005750.1), Sb01g022150.1 (SB01G022150.1), Sb01g018200.1 (SB01G018200.1), Sb01g007280.1 (SB01G007280.1), Sb01g004670.1 (SB01G004670.1)
